Dimethylallyl diphosphate biosynthesis in Hapsidospora chrysogenum ATCC 11550

Class: Isoprenoid biosynthesis. Proteins placed by automatic annotation (unreviewed entries).

Sub-pathway: dimethylallyl diphosphate from isopentenyl diphosphate
Step 1 of 1: isopentenyl-diphosphate Delta-isomerase (EC 5.3.3.2). Genes: ACRE_088650 (A0A086STN5)
  isopentenyl diphosphate = dimethylallyl diphosphate [RHEA:23284]
